A KEGG organism pathway
Organism: Leishmania braziliensis (Eukaryotes > Protists > Euglenozoa > Kinetoplasts)
The steps and any description are KEGG's general ones. This genome's genes are matched to them by orthology.

## Reactions
L-Glutamate => L-Glutamyl 5-phosphate. ATP + L-Glutamate <=> ADP + L-Glutamyl 5-phosphate (R00239, EC 2.7.2.11). Catalysed by glutamate 5-kinase: LBRM_26_2640, LBRM_26_2670.
L-Glutamyl 5-phosphate => L-Glutamate 5-semialdehyde. L-Glutamate 5-semialdehyde + Orthophosphate + NADP+ <=> L-Glutamyl 5-phosphate + NADPH + H+ (R03313, EC 1.2.1.41). Catalysed by glutamate-5-semialdehyde dehydrogenase: LBRM_32_3430.

This pathway is Carbapenem biosynthesis - Leishmania braziliensis.
KEGG pathway lbz00332
Class: Metabolism > Biosynthesis of other secondary metabolites
